DIMBOA-glucoside biosynthesis

Organism: Zea mays Il14H
Source: MaizeGDB_E2P2_Il14H E2P2 pathway table (computationally predicted pathway/genome database)

Steps:
1. DIBOA-β-D-glucoside + dioxygen + 2-oxoglutarate => TRIBOA-β-D-glucoside + succinate + CO2 (EC 1.14.11.59; RXN-6685)
   no enzyme is linked to this step in the database
2. S-adenosyl-L-methionine + TRIBOA-β-D-glucoside => DIMBOA-β-D-glucoside + S-adenosyl-L-homocysteine + H+ (EC 2.1.1.241; RXN-6687)
   enzyme: 2,4,7-trihydroxy-1,4-benzoxazin-3-one-glucoside 7-O-methyltransferase, encoded by Zm00028ab174640, Zm00028ab174650, Zm00028ab175450

Genes (3): Zm00028ab174640, Zm00028ab174650, Zm00028ab175450

Identifier: PWY-6950
Synonyms: DIMBOA biosynthesis
Pathway class: Phytoalexin Biosynthesis
Linked pathways: DIMBOA-β-D-glucoside -> S-adenosyl-L-methionine + DIMBOA-β-D-glucoside => H+ + HMDBOA-Glc + S-adenosyl-L-homocysteine; DIBOA-glucoside biosynthesis
Expected taxonomic range: Magnoliopsida
Expected taxonomic range: Magnoliopsida
References: PMID 18192444, 12359519, 19577780, 10804466, 12239364

Summary (from the reference record of this pathway):
General Background Benzoxazinoids were identified in the early 1960s as secondary metabolites of the grasses (including the major agricultural crops maize (Zea mays), wheat (Triticum aestivum), and rye (Secale cereale)) that function as natural pesticides and exhibit allelopathic properties [PMID 10804466]. Benzoxazinoids are synthesized in two subfamilies of the Poaceae and sporadically in single species of the dicots [PMID 19577780]. They play an important role in defense against pests such as insects, pathogenic fungi and bacteria. The most common benzoxazinoids are DIBOA and DIMBOA. Since the aglycone benzoxazinoids are autotoxic, they are stored in glucosylated forms that have reduced chemical reactivity [PMID 10804466]. The glucosides are stored in the vacuoles [PMID 12239364]. This allows the plants to store the toxic compounds in anticipation of pathogen attacks, prompting the suggestion to name these compounds "phytoanticipins". For the sythesis of DIBOA-β-D-glucoside, please see DIBOA-glucoside biosynthesis. About This Pathway While DIBOA is the main benzoxazinoid in some plants, including barley, in most other benzoxazinoid-producing plants, such as maize, DIBOA-β-D-glucoside is further converted to DIMBOA-β-D-glucoside [PMID 19577780] by a two-step hydroxylation/methylation at position C7, catalyzed by Bx6 and Bx7, respectively [PMID 18192444]. In addition, DIMBOA-β-D-glucoside has been reported to be further methylated in maize into HMDBOA-glucoside [PMID 12359519]. HMDBOA-glucoside is relatively lipophilic amongst benzoxazinoid glucosides, a property that may affect its absorption by pathogens at the site of interaction [PMID 12359519]. A number of defense reaction elicitors (chitin and chitosan fragments, heavy metal ions such as copper and jasmonic acid) have been shown to lead to the production of HDMBOA-glucoside in wheat, maize and Job's Tears plants [PMID 11314951, 12359519].
